One subsystem of 16bestgem Saccharina japonica, a genome-scale metabolic model of Saccharina japonica: 4 reactions and 11 genes.

1. 5-Formiminotetrahydrofolate ammonia-lyase (cyclizing)
   5-formimidoyltetrahydrofolate + 2 H+ ⇌ a 5,10-methenyltetrahydrofolate + ammonium  (cytosol)
   Genes: SJ19600

2. methenyltetrahydrofolate cyclohydrolase
   a 5,10-methenyltetrahydrofolate + H2O ⇌ an N10-formyltetrahydrofolate + H+  (cytosol)
   Genes: (SJ07523) or (SJ10704) or (SJ11954) or (SJ12991) or (SJ11954 and SJ10799) or (SJ10799) or (SJ17385)

3. 10-Formyltetrahydrofolate amidohydrolase
   an N10-formyltetrahydrofolate + H2O → a tetrahydrofolate + formate + H+  (cytosol)
   Genes: SJ15379

4. Guanine aminohydrolase
   H+ + H2O + guanine → ammonium + xanthine  (cytosol)
   Genes: (SJ01931) or (SJ08613) or (SJ03544)

Genes: SJ19600, SJ15379, SJ01931, SJ08613, SJ03544, SJ07523, SJ10704, SJ11954, SJ12991, SJ10799, SJ17385

Subsystem: purine nucleobases degradation I (anaerobic)